# Cellular respiration > oxidative phosphorylation > cytochrome c oxidase complex > accessory assembly components > component COX11

Organism: Setaria viridis
Source: MapMan bin assignment (PLAZA 5.0)

Genes assigned to this bin (1):
- LOC117835114 (cytochrome c oxidase assembly protein COX11, mitochondrial)

Identifier: 2.4.5.2.1
Parent bin: Cellular respiration > oxidative phosphorylation > cytochrome c oxidase complex > accessory assembly components
